Steroid metabolism in Rhinopithecus roxellana
Subsystem of 61622 (GEMsforTrophicLevels), a genome-scale metabolic model of Rhinopithecus roxellana. It holds 85 reactions and 73 genes.

reaction | equation | compartment | EC | gene rule | PMID
HMR_1644: 3Alpha, 7Alpha, 12Alpha-Trihydroxy-5Beta-Cholest-24-Enoyl Coenzyme A Hydratase | 3alpha,7alpha,12alpha-trihydroxy-5beta-cholest-24-enoyl-CoA + H2O -> (24R,25R)3alpha,7alpha,12alpha,24-tetrahydroxy-5beta-cholestanoyl-CoA | mitochondria | 4.2.1.107 | HSD17B4 and ACAA1 and EHHADH | 10709654
HMR_1651: 3-Hydroxyacyl Coenzyme A Dehydrogenase | (24R,25R)3alpha,7alpha,12alpha,24-tetrahydroxy-5beta-cholestanoyl-CoA + NAD+ <-> 3alpha,7alpha,12alpha-trihydroxy-5beta-24-oxocholestanoyl-CoA + H+ + NADH | mitochondria | 1.1.1.35, 1.1.1.211 | HSD17B10 and HADHA and HADH | 10709654
HMR_1920 | cholesterol-sulfate + H2O -> cholesterol + H+ + sulfate | cytosol | 3.1.6.2 | STS | 1606923, 10049998
HMR_1924 | cholesterol + STAR -> cholesterol-STAR | cytosol | - | STAR or STARD8 or STARD7 or STARD10 or STARD6 or STARD13 or STARD9 or STARD4 or STARD5 | 15897605
HMR_1932 | cholesterol + 2 H+ + O2 + 2 reduced adrenal ferredoxin -> 20-hydroxycholesterol + H2O + 2 oxidized adrenal ferredoxin | cytosol | 1.14.15.6 | LOC104672245 | -
HMR_1933 | 20-hydroxycholesterol + H+ + NADPH + O2 -> 17alpha,20alpha-dihydroxycholesterol + H2O + NADP+ | cytosol | 1.14.99.9 | LOC104656530 | -
HMR_1934 | 17alpha,20alpha-dihydroxycholesterol + 4 H+ + 2 O2 + 4 reduced adrenal ferredoxin -> 17alpha-hydroxypregnenolone + 3 H2O + isocaproic-aldehyde + 4 oxidized adrenal ferredoxin | cytosol | 1.14.15.6 | LOC104672245 | -
HMR_1948: 17Alpha-Hydroxypregnenolone, Hydrogen-Donor:Oxygen Oxidoreductase (21-Hydroxylating) | 17alpha-hydroxypregnenolone + H+ + NADPH + O2 -> 17alpha,21-dihydroxypregnenolone + H2O + NADP+ | cytosol | 1.14.99.10 | LOC104674109 or ENSRROG00000043916 | -
HMR_1949: 3Beta-Hydroxy-Delta5-Steroid Dehydrogenase | 17alpha,21-dihydroxypregnenolone + NAD+ -> 11-deoxycortisol + H+ + NADH | cytosol | 1.1.1.145, 5.3.3.1 | LOC104654599 or LOC104654605 | -
HMR_1950 | 17alpha,21-dihydroxypregnenolone + 2 H+ + O2 + 2 reduced ferredoxin -> 11beta,17alpha,21-trihydroxypregnenolone + H2O + 2 oxidized ferredoxin | cytosol | 1.14.15.4 | LOC104679773 or LOC104679775 | -
HMR_1951 | 11beta,17alpha,21-trihydroxypregnenolone + NAD+ -> cortisol + H+ + NADH | cytosol | 1.1.1.145, 5.3.3.1 | LOC104654599 or LOC104654605 | -
HMR_1990: 21-Deoxycortisol, Hydrogen-Donor:Oxygen Oxidoreductase (21-Hydroxylating) | cortisol + H2O + NADP+ -> 21-deoxycortisol + H+ + NADPH + O2 | cytosol | 1.14.99.10 | LOC104674109 or ENSRROG00000043916 | -
HMR_1991: Steroid, Hydrogen-Donor:Oxygen Oxidoreductase (17-Alpha-Hydroxylating) | 21-deoxycortisol + H2O + NADP+ -> 11beta-hydroxyprogesterone + H+ + NADPH + O2 | cytosol | 1.14.99.9 | LOC104656530 | -
HMR_1992: 11Beta-Hydroxyprogesterone, Hydrogen-Donor:Oxygen Oxidoreductase (21-Hydroxylating) | 11beta-hydroxyprogesterone + H+ + NADPH + O2 -> corticosterone + H2O + NADP+ | cytosol | 1.14.99.10 | LOC104674109 or ENSRROG00000043916 | -
HMR_7973 | 17alpha-hydroxypregnenolone + NAD+ -> 17alpha-hydroxyprogesterone + H+ + NADH | cytosol | 5.3.3.1 | LOC104654599 or LOC104654605 | -
HMR_1989: Steroid, Reduced-Adrenal-Ferredoxin:Oxygen Oxidoreductase (11-Hydroxylating) | 17alpha-hydroxyprogesterone + H+ + NADPH + O2 -> 21-deoxycortisol + H2O + NADP+ | cytosol | 1.14.15.4 | LOC104679773 or LOC104679775 | -
HMR_1931 | H+ + isocaproic-aldehyde + NADPH -> 4-methylpentan-1-ol + NADP+ | cytosol | 1.1.1.21 | AKR1B1 or ENSRROG00000045739 | 8645003
HMR_1935 | 20-hydroxycholesterol + 2 H+ + O2 + 2 reduced adrenal ferredoxin -> 20alpha,22beta dihydroxycholesterol + H2O + 2 oxidized adrenal ferredoxin | cytosol | 1.14.15.6 | LOC104672245 | -
HMR_1926 | cholesterol-STAR -> cholesterol + STAR | mitochondria | - | - | 16973755
HMR_1927: HMR 1927 | cholesterol + H+ + NADPH + O2 -> 22beta-hydroxycholesterol + H2O + NADP+ | mitochondria | 1.14.13.- | LOC104680852 or LOC104673816 or COQ6 | 9578606, 3024157
HMR_1928: 22Beta-Hydroxycholesterol:Oxygen Oxidoreductase (Side-Chain-Cleaving) | 22beta-hydroxycholesterol + H+ + NADPH + O2 -> 20alpha,22beta dihydroxycholesterol + H2O + NADP+ | mitochondria | 1.14.15.16 | LOC104672245 | 3024157, 9578606
HMR_1929: 20Alpha, 22Beta-Dihydroxycholesterol, Ferredoxin:Oxygen Oxidoreductase (Side-Chain-Cleaving) | 20alpha,22beta dihydroxycholesterol + H+ + NADPH + O2 -> 2 H2O + isocaproic-aldehyde + NADP+ + pregnenolone | mitochondria | 1.14.15.16 | LOC104672245 | 9578606, 3024157
HMR_7935 | cholesterol + H+ + NADPH + 2 O2 -> 2 H2O + isocaproic-aldehyde + NADP+ + pregnenolone | mitochondria | 1.14.15.6 | LOC104672245 | -
HMR_1940: Formation of 21-hydroxypregnenolone | H+ + NADPH + O2 + pregnenolone -> 21-hydroxypregnenolone + H2O + NADP+ | cytosol | 1.14.99.10 | LOC104674109 or ENSRROG00000043916 | -
HMR_1941: Formation of 11-deoxycorticosterone | 21-hydroxypregnenolone + NAD+ -> 11-deoxycorticosterone + H+ + NADH | cytosol | 1.1.1.145, 5.3.3.1 | LOC104654599 or LOC104654605 | -
HMR_1942 | 11-deoxycorticosterone + 2 H+ + O2 + 2 reduced ferredoxin -> corticosterone + H2O + 2 oxidized ferredoxin | cytosol | 1.14.15.4 | LOC104679773 or LOC104679775 | -
HMR_1943 | H+ + NADPH + O2 + pregnenolone -> 7alpha-hydroxypregnenolone + H2O + NADP+ | cytosol | 1.14.13.100 | LOC104672629 | -
HMR_2003 | 3alpha-hydroxy-5alpha-pregnan-20-one + NADP+ <-> 5alpha-pregnane-3,20-dione + H+ + NADPH | cytosol | 1.1.1.213 | LOC104674748 or LOC104678924 | -
HMR_2002: Transferred to 1.3.1.30 And 1.3.1.22 | 5alpha-pregnane-3,20-dione + NADP+ <-> H+ + NADPH + progesterone | cytosol | 1.3.1.30 | SRD5A3 or SRD5A1 or SRD5A2 | -
HMR_1993: Progesterone, Reduced Ferredoxin:Oxygen Oxidoreductase (11-Hydroxylating) | H+ + NADPH + O2 + progesterone -> 11beta-hydroxyprogesterone + H2O + NADP+ | cytosol | 1.14.15.4 | LOC104679773 or LOC104679775 | -
HMR_2007: Steroid 21-Monooxygenase | H+ + NADPH + O2 + progesterone -> 11-deoxycorticosterone + H2O + NADP+ | cytosol | 1.14.99.10 | LOC104674109 or ENSRROG00000043916 | 3487786, 3038528
HMR_2004 | 5alpha-pregnane-3,20-dione + H+ + NADH <-> allopregnanolone + NAD+ | cytosol | 1.1.1.50 | LOC104674748 | 12416991
HMR_2005 | allopregnanolone + H+ + NADH + O2 -> 21-hydroxyallopregnanolone + H2O + NAD+ | cytosol | 1.14.99.10 | LOC104674109 or ENSRROG00000043916 | 12376740
HMR_2009 | 11-deoxycorticosterone + H+ + NADPH + O2 -> corticosterone + H2O + NADP+ | mitochondria | 1.14.15.4 | LOC104679773 or LOC104679775 | 2592361, 1741400
HMR_4766 | bilirubin + 2 UDP-glucuronate -> bilirubin-bisglucuronoside + 2 UDP | endoplasmic reticulum | 2.4.1.17 | UGT3A1 or LOC104667781 or UGT2A3 or LOC104666351 or ENSRROG00000039620 or LOC104668690 or LOC104667780 | 10575553, 12920162, 16399341
HMR_6793 | iodine + tyrosine -> 3-iodo-L-tyrosine + H+ + hydroiodic acid | cytosol | 1.11.1.8 | TPO | -
HMR_6794 | 3-iodo-L-tyrosine + iodine -> 3,5-diiodo-L-tyrosine + H+ + hydroiodic acid | cytosol | 1.11.1.8 | TPO | -
HMR_6795 | 2 3,5-diiodo-L-tyrosine + H2O2 -> dehydroalanine + 2 H2O + thyroxine | cytosol | 1.11.1.8 | TPO | -
HMR_6796 | 3,5-diiodo-L-tyrosine + 3-iodo-L-tyrosine + H2O2 -> dehydroalanine + 2 H2O + triiodothyronine | cytosol | 1.11.1.8 | TPO | -
HMR_7930 | NAD+ + pregnenolone -> H+ + NADH + progesterone | cytosol | 5.3.3.1 | LOC104654599 or LOC104654605 | -
HMR_7942 | cortisone + H+ + NADPH <-> cortisol + NADP+ | endoplasmic reticulum | 1.1.1.146 | HSD11B1 | -
HMR_7943 | cortisone + H+ + NADH <-> cortisol + NAD+ | endoplasmic reticulum | 1.1.1.- | HSD11B2 | -
RE2768R: RE2768 | cortisol + H+ + NADPH -> 11beta-hydroxyandrost-4-ene-3,17-dione + acetaldehyde + H2O + NADP+ | endoplasmic reticulum | 2.3.1.65 | LOC104656530 | 10049998
HMR_7945 | estrone 3-sulfate + H2O -> estrone + H+ + sulfate | endoplasmic reticulum | 3.1.6.2 | STS | -
HMR_7968 | estrone + H+ + NADH -> estradiol-17beta + NAD+ | endoplasmic reticulum | 1.1.1.62, 1.1.1.64 | HSD17B8 or HSD17B7 or HSD17B11 or HSD17B6 or HSD17B2 or HSD17B12 or HSD17B1 | -
HMR_7648 | estradiol-17beta + UDP-glucuronate -> estradiol-17beta 3-glucuronide + UDP | endoplasmic reticulum | 2.4.1.17 | UGT3A1 or LOC104667781 or UGT2A3 or LOC104666351 or ENSRROG00000039620 or LOC104668690 or LOC104667780 | -
ESTRr | estradiol-17beta + H+ + NADPH + O2 -> estriol + H2O + NADP+ | endoplasmic reticulum | - | - | -
HMR_7984 | estriol + UDP-glucuronate -> 16-glucuronide-estriol + UDP | endoplasmic reticulum | 2.4.1.17 | LOC104667781 or LOC104667780 | -
HMR_2041: 17Beta-Estradiol 17-Dehydrogenase | estrone [endoplasmic reticulum] + H+ [cytosol] + NADPH [endoplasmic reticulum] -> estradiol-17beta [endoplasmic reticulum] + NADP+ [endoplasmic reticulum] | several | 1.1.1.62, 1.1.1.64 | HSD17B8 or HSD17B7 or HSD17B11 or HSD17B6 or HSD17B2 or HSD17B12 or HSD17B1 | 19027824
HSD17B7r: Testicular 17-Beta-Hydroxysteroid Dehydrogenase | estrone + H+ + NADPH -> estradiol-17beta + NADP+ | endoplasmic reticulum | 1.1.1.62 | HSD17B7 | 12732193
RE1099R: Steryl-Sulfatase | H2O + 17alpha-hydroxypregnenolone sulfate <-> 17alpha-hydroxypregnenolone + H+ + sulfate | endoplasmic reticulum | 3.1.6.2 | STS | 10049998, 1606923
HMR_7936 | 17alpha-hydroxypregnenolone + H+ + NADPH + 0.5 O2 -> acetaldehyde + dehydroepiandrosterone + H2O + NADP+ | endoplasmic reticulum | 1.14.99.9 | LOC104656530 | -
HMR_7954 | dehydroepiandrosterone + NAD+ -> 4-androstene-3,17-dione + H+ + NADH | endoplasmic reticulum | 5.3.3.1 | LOC104654599 or LOC104654605 | -
HMR_7940 | 4-androstene-3,17-dione + NADPH + 2 O2 -> estrone + formate + 2 H2O + NADP+ | endoplasmic reticulum | - | LOC104670080 or LOC104676181 or LOC104676097 or LOC104656901 or LOC104680972 or LOC104662104 or LOC104673585 or LOC104672152 or LOC104672095 or LOC104670158 or LOC104676093 or LOC104668045 or LOC104672151 or LOC104676091 or LOC104680852 or LOC104673586 or LOC104665592 or LOC104672097 or LOC104662102 or LOC104670048 or LOC115891978 | -
HMR_7955 | 4-androstene-3,17-dione + H+ + NADH -> NAD+ + testosterone | endoplasmic reticulum | 1.1.1.239 | HSD17B8 or HSD17B6 or HSD17B2 | -
HMR_7941 | NADPH + 2 O2 + testosterone -> estradiol-17beta + formate + 2 H2O + NADP+ | endoplasmic reticulum | - | LOC104670080 or LOC104676181 or LOC104676097 or LOC104656901 or LOC104680972 or LOC104662104 or LOC104673585 or LOC104672152 or LOC104672095 or LOC104670158 or LOC104676093 or LOC104668045 or LOC104672151 or LOC104676091 or LOC104680852 or LOC104673586 or LOC104665592 or LOC104672097 or LOC104662102 or LOC104670048 or LOC115891978 | -
HMR_7957 | H+ + NADPH + O2 + testosterone -> 19-hydroxytestosterone + H2O + NADP+ | endoplasmic reticulum | 1.14.14.1 | LOC104670080 or LOC104676181 or LOC104676097 or LOC104656901 or LOC104680972 or LOC104662104 or LOC104673585 or LOC104672152 or LOC104672095 or LOC104670158 or LOC104676093 or LOC104668045 or LOC104672151 or LOC104676091 or LOC104680852 or LOC104673586 or LOC104665592 or LOC104672097 or LOC104662102 or LOC104670048 or LOC115891978 | -
HMR_7958 | H+ + NADPH + O2 + testosterone -> 6beta-hydroxytestosterone + H2O + NADP+ | endoplasmic reticulum | 1.14.14.1 | LOC104672097 | -
HMR_7939 | 17alpha-hydroxypregnenolone + NAD+ -> 17alpha-hydroxyprogesterone + H+ + NADH | endoplasmic reticulum | 5.3.3.1 | LOC104654599 or LOC104654605 | -
HMR_7928 | 17alpha-hydroxyprogesterone + H+ + NADPH + O2 -> 11-deoxycortisol + H2O + NADP+ | endoplasmic reticulum | 1.14.99.10 | LOC104674109 or ENSRROG00000043916 | -
HMR_7938 | 17alpha-hydroxyprogesterone + H+ + NADPH + 0.5 O2 -> 4-androstene-3,17-dione + acetaldehyde + H2O + NADP+ | endoplasmic reticulum | 1.14.99.9 | LOC104656530 | -
HMR_7948 | H2O + pregnenolone sulfate -> H+ + pregnenolone + sulfate | endoplasmic reticulum | 3.1.6.2 | STS | -
HMR_7931 | NAD+ + pregnenolone -> H+ + NADH + progesterone | endoplasmic reticulum | 5.3.3.1 | LOC104654599 or LOC104654605 | -
HMR_7932 | H+ + NADPH + O2 + progesterone -> 11-deoxycorticosterone + H2O + NADP+ | endoplasmic reticulum | 1.14.99.10 | LOC104674109 or ENSRROG00000043916 | -
HMR_7937 | H+ + NADPH + O2 + progesterone -> 17alpha-hydroxyprogesterone + H2O + NADP+ | endoplasmic reticulum | 1.14.99.9 | LOC104656530 | -
HMR_7950 | cholesterol-sulfate + H2O -> cholesterol + H+ + sulfate | endoplasmic reticulum | 3.1.6.2 | STS | -
HMR_7952 | dehydroepiandrosterone sulfate + H2O -> dehydroepiandrosterone + H+ + sulfate | endoplasmic reticulum | 3.1.6.2 | STS | -
HMR_7970 | androsterone + H+ + NADPH + 1.5 O2 -> 16alpha-hydroxydehydroepiandrosterone + 2 H2O + NADP+ | endoplasmic reticulum | 1.1.1.270 | HSD17B7 | -
HMR_7971 | 16alpha-hydroxydehydroepiandrosterone + H+ + NADH -> 5alpha-androstane-3,17-dione + H2O + NAD+ | endoplasmic reticulum | 5.3.3.1 | LOC104654599 or LOC104654605 | -
HMR_7972 | 16alpha-hydroxydehydroepiandrosterone + H+ + NADPH -> 5alpha-androstane-3,17-dione + H2O + NADP+ | endoplasmic reticulum | 5.3.3.1 | LOC104654599 or LOC104654605 | -
HMR_7974 | 5-alpha-dihydrotestosterone + PAPS -> 5alpha-dihydrotestosterone-sulfate + H+ + PAP | cytosol | 2.8.2.14 | SULT2A1 | -
HMR_7978 | PAPS + testosterone -> H+ + PAP + testosterone sulfate | cytosol | 2.8.2.14 | SULT2A1 | -
HMR_7987 | 5-alpha-dihydrotestosterone + UDP-glucuronate -> 5alpha-dihydrotestosterone-glucuronide + UDP | endoplasmic reticulum | 2.4.1.17 | LOC104667781 or LOC104667780 | -
RE1096M: RE1096 | NADPH + O2 + 17alpha-hydroxyprogesterone -> acetate + H2O + NADP+ + 4-androstene-3,17-dione | mitochondria | 2.4.1.17 | LOC104656530 | 10049998, 7578007
RE1099G: Steryl-Sulfatase | H2O + 17alpha-hydroxypregnenolone sulfate <-> H+ + sulfate + 17alpha-hydroxypregnenolone | Golgi apparatus | 3.1.6.2 | STS | 10049998, 1606923
RE1100G: Steryl-Sulfatase | H2O + cholesterol-sulfate <-> cholesterol + H+ + sulfate | Golgi apparatus | 3.1.6.2 | STS | 10049998, 1606923
RE1135G: Steryl-Sulfatase | H2O + pregnenolone sulfate <-> H+ + sulfate + pregnenolone | Golgi apparatus | 3.1.6.2 | STS | 10049998, 1606923
RE1099L: Steryl-Sulfatase | H2O + 17alpha-hydroxypregnenolone sulfate <-> H+ + sulfate + 17alpha-hydroxypregnenolone | lysosome | 3.1.6.2 | STS | 10049998, 1606923
RE1100L: Steryl-Sulfatase | H2O + cholesterol-sulfate <-> cholesterol + H+ + sulfate | lysosome | 3.1.6.2 | STS | 10049998, 1606923
RE1135L: Steryl-Sulfatase | H2O + pregnenolone sulfate <-> H+ + sulfate + pregnenolone | lysosome | 3.1.6.2 | STS | 10049998, 1606923
RE1134M: RE1134 | NADPH + O2 + 17alpha-hydroxypregnenolone -> acetate + H2O + NADP+ + dehydroepiandrosterone | mitochondria | 2.4.1.17 | LOC104656530 | 10049998, 7578007
AND19ONEc: Hydroxylation of Androst-4-Ene-3, 17-Dione | 4-androstene-3,17-dione + H+ + NADPH + O2 -> H2O + NADP+ + 19-Hydroxyandrost-4-Ene-3,17-Dione | cytosol | 1.14.14.1 | LOC104670080 or LOC104670158 | 21962087
ESTR2r | 16alpha-hydroxyestrone + H+ + NADH -> estriol + NAD+ | endoplasmic reticulum | 6.2.1.2 | - | -
HMR_10071 | NADP+ + 5alpha-Pregnan-20alpha-ol-3-one -> 5alpha-pregnane-3,20-dione + H+ + NADPH | cytosol | - | LOC104678924 | 6935192
HMR_10072 | NADP+ + 17alpha,20alpha-Dihydroxypregn-4-en-3-one -> 17alpha-hydroxyprogesterone + H+ + NADPH | cytosol | - | LOC104678924 | 6935192

Genes: HSD17B4, ACAA1, EHHADH, HSD17B10, HADHA, HADH, STS, STAR, STARD8, STARD7, STARD10, STARD6, STARD13, STARD9, STARD4, STARD5, LOC104680852, LOC104673816, COQ6, LOC104672245, AKR1B1, ENSRROG00000045739, LOC104656530, LOC104674109, ENSRROG00000043916, LOC104654599, LOC104654605, LOC104679773, LOC104679775, LOC104672629, SRD5A3, SRD5A1, SRD5A2, LOC104674748, LOC104678924, UGT3A1, LOC104667781, UGT2A3, LOC104666351, ENSRROG00000039620, LOC104668690, LOC104667780, TPO, LOC104670080, LOC104676181, LOC104676097, LOC104656901, LOC104680972, LOC104662104, LOC104673585, LOC104672152, LOC104672095, LOC104670158, LOC104676093, LOC104668045, LOC104672151, LOC104676091, LOC104673586, LOC104665592, LOC104672097, LOC104662102, LOC104670048, LOC115891978, HSD11B1, HSD11B2, HSD17B8, HSD17B6, HSD17B2, HSD17B7, HSD17B11, HSD17B12, HSD17B1, SULT2A1